Organism: Homo sapiens
Evidence: text mining, prediction, high-throughput screens or automatic expansion of pathway diagrams; not curated as such by hand

Text-mined or predicted regulation:
- Transcription factors without a cited paper, each regulates transcription of [this gene product]: CEBPA, CTCF, EGR1, RUNX1, TP53 [PAZAR, DoRothEA confidence D]

Intercellular roles and location: ecm, intracellular, ligand, plasma membrane, secreted, transmembrane

Target: ALKAL1
Identifier: Q6UXT8
Protein name: ALK and LTK ligand 1